A KEGG organism pathway
Organism: Mesoplasma tabanidae (Prokaryotes > Bacteria > Mycoplasmatota > Mesoplasma)
Genes are placed on KEGG's reference pathway by orthology. The organism may not use every step.

Genes:
mnmA (MTABA_v1c04640): tRNA-uridine 2-sulfurtransferase [K00566; EC 2.8.1.13]
thiI (MTABA_v1c06330): tRNA uracil 4-sulfurtransferase [K03151; EC 2.8.1.4]

The pathway described above: Sulfur relay system - Mesoplasma tabanidae
KEGG pathway mtab04122
Class: Genetic Information Processing > Folding, sorting and degradation
